Protein lipoylation via exogenous pathway in Molossus molossus

Class: Protein modification. Proteins placed by automatic annotation (unreviewed entries).

Sub-pathway: protein N(6)-(lipoyl)lysine from lipoate
Step 2 of 2: lipoyl amidotransferase (EC 2.3.1.200). Genes: HJG59_007726 (A0A7J8CRK4)
  N(6)-[(R)-lipoyl]-L-lysyl-[glycine-cleavage complex H protein] + L-lysyl-[lipoyl-carrier protein] = L-lysyl-[glycine-cleavage complex H protein] + N(6)-[(R)-lipoyl]-L-lysyl-[lipoyl-carrier protein] [RHEA:16413]
  (R)-lipoyl-5'-AMP + L-lysyl-[lipoyl-carrier protein] = N(6)-[(R)-lipoyl]-L-lysyl-[lipoyl-carrier protein] + AMP + 2 H(+) [RHEA:20473]
